Protoporphyrin-IX biosynthesis in Roseimicrobium gellanilyticum

Class: Porphyrin-containing compound metabolism. Proteins placed by automatic annotation (unreviewed entries).

Sub-pathway: 5-aminolevulinate from L-glutamyl-tRNA(Glu)
Step 1 of 2: glutamyl-tRNA reductase (EC 1.2.1.70). Genes: hemA (DES53_103458, A0A366HRT5)
  (S)-4-amino-5-oxopentanoate + tRNA(Glu) + NADP(+) = L-glutamyl-tRNA(Glu) + NADPH + H(+) [RHEA:12344]
Step 2 of 2: glutamate-1-semialdehyde 2,1-aminomutase (EC 5.4.3.8). Genes: hemL (DES53_110136, A0A366HA24)
  (S)-4-amino-5-oxopentanoate = 5-aminolevulinate [RHEA:14265]

Sub-pathway: coproporphyrinogen-III from 5-aminolevulinate
Step 1 of 4: porphobilinogen synthase (EC 4.2.1.24). Genes: DES53_104124 (A0A366HP02)
  2 5-aminolevulinate = porphobilinogen + 2 H2O + H(+) [RHEA:24064]
